Organism: Prochlorococcus marinus str. MIT 9313. Proteins placed by automatic annotation (unreviewed entries).

Sub-pathway: L-proline from L-glutamate 5-semialdehyde
Step 1 of 1: pyrroline-5-carboxylate reductase (EC 1.5.1.2). Genes: proC (PMT_0208, Q7V8W5)
  L-proline + NADP(+) = (S)-1-pyrroline-5-carboxylate + NADPH + 2 H(+) [RHEA:14109]
  L-proline + NAD(+) = (S)-1-pyrroline-5-carboxylate + NADH + 2 H(+) [RHEA:14105]

Pathway: L-proline biosynthesis (amino-acid biosynthesis) in Prochlorococcus marinus str. MIT 9313.
